Glutathione biosynthesis in Tinamus guttatus

Class: Sulfur metabolism. Proteins placed by automatic annotation (unreviewed entries).

Sub-pathway: glutathione from L-cysteine and L-glutamate
Step 1 of 2: glutamate--cysteine ligase (EC 6.3.2.2). Genes: N309_06403 (A0A099Z6R1)
  L-cysteine + L-glutamate + ATP = gamma-L-glutamyl-L-cysteine + ADP + phosphate + H(+) [RHEA:13285]
Step 2 of 2: glutathione synthase (EC 6.3.2.3). Genes: N309_08754 (A0A099YSS6)
  gamma-L-glutamyl-L-cysteine + glycine + ATP = glutathione + ADP + phosphate + H(+) [RHEA:13557]
  gamma-L-glutamyl-(2S)-2-aminobutanoate + glycine + ATP = ophthalmate + ADP + phosphate + H(+) [RHEA:72075]

Not placed at a step:
Other members. Genes: N309_07557 (A0A099Z904)
